L-leucine biosynthesis in Burkholderia paludis

Class: Amino-acid biosynthesis. Proteins placed by automatic annotation (unreviewed entries).

Sub-pathway: L-leucine from 3-methyl-2-oxobutanoate
Step 1 of 4: 2-isopropylmalate synthase (EC 2.3.3.13). Genes: leuA (BPA30113_02695, A0A6J5DQD6), leuA (BPA30113_03217, A0A6J5EBA7), leuA (BPA30113_05953, A0A6J5EW72)
  3-methyl-2-oxobutanoate + acetyl-CoA + H2O = (2S)-2-isopropylmalate + CoA + H(+) [RHEA:21524]
Step 2 of 4: 3-isopropylmalate dehydratase (EC 4.2.1.33). Genes: leuD (BPA30113_00101, A0A6J5D9X5), leuC (BPA30113_00100, A0A6J5DB06)
  (2R,3S)-3-isopropylmalate = (2S)-2-isopropylmalate [RHEA:32287]
Step 3 of 4: 3-isopropylmalate dehydrogenase (EC 1.1.1.85). Genes: leuB (BPA30113_00102, A0A6J5DDN6), leuB (BPA30113_02296, A0A6J5DY08)
  (2R,3S)-3-isopropylmalate + NAD(+) = 4-methyl-2-oxopentanoate + CO2 + NADH [RHEA:32271]
Step 4 of 4: branched-chain-amino-acid transaminase (EC 2.6.1.42). Genes: BPA30113_04995 (A0A6J5E207)
  L-isoleucine + 2-oxoglutarate = (S)-3-methyl-2-oxopentanoate + L-glutamate [RHEA:24801]
  L-leucine + 2-oxoglutarate = 4-methyl-2-oxopentanoate + L-glutamate [RHEA:18321]
  L-valine + 2-oxoglutarate = 3-methyl-2-oxobutanoate + L-glutamate [RHEA:24813]
Step 4 of 4: branched-chain-amino-acid transaminase (EC 2.6.1.42). Genes: ilvE (BPA30113_01964, A0A6J5F0N1)
  L-valine + 2-oxoglutarate = 3-methyl-2-oxobutanoate + L-glutamate [RHEA:24813]
  L-isoleucine + 2-oxoglutarate = (S)-3-methyl-2-oxopentanoate + L-glutamate [RHEA:24801]
  L-leucine + 2-oxoglutarate = 4-methyl-2-oxopentanoate + L-glutamate [RHEA:18321]
